A KEGG organism pathway
Organism: Acinetobacter indicus (Prokaryotes > Bacteria > other Gammaproteobacteria > Acinetobacter)
Derived from the reference map by orthology, which does not show that the pathway is active here.

Reactions:
  Benzoyl phosphate => Benzoate. Benzoyl phosphate + H2O <=> Benzoate + Orthophosphate (R01421, EC 3.6.1.7). Catalysed by acylphosphatase: CTZ23_08270.
  Crotonoyl-CoA => (S)-3-Hydroxybutanoyl-CoA. (S)-3-Hydroxybutanoyl-CoA <=> Crotonoyl-CoA + H2O (R03026, EC 4.2.1.17). Catalysed by enoyl-CoA hydratase: CTZ23_08335.
  Thiobenzamide => Thiobenzamide S-oxide. Thiobenzamide + Oxygen + NADPH + H+ <=> Thiobenzamide S-oxide + NADP+ + H2O (R07836, EC 1.14.13.-). Catalysed by monooxygenase: CTZ23_02075.
  Thiobenzamide S-oxide => Thiobenzamide S,S-dioxide. Thiobenzamide S-oxide + NADPH + H+ + Oxygen <=> Thiobenzamide S,S-dioxide + NADP+ + H2O (R07837, EC 1.14.13.-). Catalysed by monooxygenase: CTZ23_02075.
  Benzamide => Benzoate. Benzamide + H2O <=> Benzoate + Ammonia (R05590, EC 3.5.1.4). Catalysed by amidase: CTZ23_07530.

Compounds on the reference map, across all species:
Catechol; Anthranilate; Phenol; 4-Hydroxybenzoate; Benzoate; 2,3-Dihydroxybenzoate; 3,4-Dihydroxybenzoate; Benzaldehyde; Aniline; p-Benzoquinone; Benzoyl-CoA; Hydroquinone; 4-Aminobenzoate; 3-Hydroxyanthranilate; 4-Hydroxybenzaldehyde; 4-Hydroxy-3-methoxy-benzaldehyde; 4-Nitrophenol; Crotonoyl-CoA; 1,2,3-Trihydroxybenzene; (S)-3-Hydroxybutanoyl-CoA; Gallate; o-Methoxyphenol; (R)-Mandelate; (S)-Mandelate; 2-Aminophenol; alpha-Oxo-benzeneacetic acid; Phloroglucinol; 2-Maleylacetate; 4-Nitrocatechol; Anthraniloyl-CoA; 4-Hydroxyaniline; Hydroxylaminobenzene; Phenolic phosphate; Benzene-1,2,4-triol; 4-Hydroxybenzoyl-CoA; (S)-4-Hydroxymandelate; 4-Nitrophenyl phosphate; 4-Hydroxyphenylglyoxylate; 2-Pyrone-4,6-dicarboxylate; 2-Aminomuconate semialdehyde; (1E)-4-Oxobut-1-ene-1,2,4-tricarboxylate; 4-Carboxy-2-hydroxymuconate semialdehyde; 2-Amino-5-oxocyclohex-1-enecarbonyl-CoA; 3-O-Methylgallate; Benzoyl phosphate; Vanillyl alcohol; 4-Aminobenzenesulfonate; Terephthalate; Parathion; Aminoparathion; Paraoxon; Diethylthiophosphoric acid; Diethylphosphoric acid; Vanillate; 4-Carboxy-4'-sulfoazobenzene; 4-Sulfocatechol; 3-Sulfomuconate; 4-Sulfolactone; Dihydrophloroglucinol; Nitrobenzene; Nitrosobenzene; 2-Hydroxy-1,4-benzoquinone; (R)-Mandelamide; 1,4-Cyclohexanedione; Benzonitrile; Benzamide; Syringic acid; 3-Nitrophenol; 3-Hydroxyaminophenol; Aminohydroquinone; Phenylboronic acid; o-Nitrobenzoate; o-Hydroxylaminobenzoate; Cyclopropanecarboxylate; Cyclopropanecarboxyl-CoA; 3-Hydroxy-5-oxohexanoate; 3-Hydroxy-5-oxohexanoyl-CoA; Thiobenzamide; Thiobenzamide S-oxide; Thiobenzamide S,S-dioxide; 5-Carboxyvanillic acid; 4-Carboxy-2-hydroxy-6-methoxy-6-oxohexa-2,4-dienoate; 5,5'-Dehydrodivanillate; 2,2',3-Trihydroxy-3'-methoxy-5,5'-dicarboxybiphenyl; 4-[2-(5-Carboxy-2-hydroxy-3-methoxyphenyl)-2-oxoethylidene]-2-hydroxy-2-pentenedioate; 4-Aminocatechol

The pathway described above: Aminobenzoate degradation - Acinetobacter indicus
KEGG pathway aid00627
Class: Metabolism > Xenobiotics biodegradation and metabolism

Related pathways:
  Chlorocyclohexane and chlorobenzene degradation; Benzoate degradation; Tryptophan metabolism
